Organism: Steroidobacter denitrificans DSM 18526, genome GCF_001579945.1 (Gammaproteobacteria); 22 of 26 orthologous groups of one pathway present.

- AlaS, Alanyl-tRNA synthetase (COG0013; EC 6.1.1.7): ACG33_RS11685 (WP_210399046.1, 881 aa)
  tRNA(Ala) + L-alanine + ATP = L-alanyl-tRNA(Ala) + AMP + diphosphate
- ArgS, Arginyl-tRNA synthetase (COG0018; EC 6.1.1.19): ACG33_RS00585 (WP_066917889.1, 562 aa)
  tRNA(Arg) + L-arginine + ATP = L-arginyl-tRNA(Arg) + AMP + diphosphate
- AspS, Aspartyl-tRNA synthetase (COG0173; EC 6.1.1.12): ACG33_RS11925 (WP_066921473.1, 592 aa)
  tRNA(Asp) + L-aspartate + ATP = L-aspartyl-tRNA(Asp) + AMP + diphosphate
- CysS, Cysteinyl-tRNA synthetase (COG0215; EC 6.1.1.16): ACG33_RS10320 (WP_066923191.1, 538 aa)
  tRNA(Cys) + L-cysteine + ATP = L-cysteinyl-tRNA(Cys) + AMP + diphosphate
- GatA, Asp-tRNAAsn/Glu-tRNAGln amidotransferase A subunit or related amidase (COG0154; EC 6.3.5.7): ACG33_RS06390 (WP_237392697.1, 487 aa), ACG33_RS11140 (WP_066921215.1, 457 aa)
  L-glutamyl-tRNA(Gln) + L-glutamine + ATP + H2O = L-glutaminyl-tRNA(Gln) + L-glutamate + ADP + phosphate + H(+)
- GatB, Asp-tRNAAsn/Glu-tRNAGln amidotransferase B subunit (COG0064): ACG33_RS06395 (WP_066919679.1, 483 aa)
- GatC, Asp-tRNAAsn/Glu-tRNAGln amidotransferase C subunit (COG0721): ACG33_RS06385 (WP_066919677.1, 96 aa)
- GlyS, Glycyl-tRNA synthetase beta subunit (COG0751; EC 6.1.1.14): ACG33_RS15480 (WP_066922578.1, 693 aa)
  tRNA(Gly) + glycine + ATP = glycyl-tRNA(Gly) + AMP + diphosphate
- GlyQ, Glycyl-tRNA synthetase alpha subunit (COG0752; EC 6.1.1.14): ACG33_RS15475 (WP_066922576.1, 301 aa)
  tRNA(Gly) + glycine + ATP = glycyl-tRNA(Gly) + AMP + diphosphate
- HisS, Histidyl-tRNA synthetase (COG0124; EC 6.1.1.21): ACG33_RS06605 (WP_066919746.1, 424 aa)
  tRNA(His) + L-histidine + ATP = L-histidyl-tRNA(His) + AMP + diphosphate + H(+)
- IleS, Isoleucyl-tRNA synthetase (COG0060; EC 6.1.1.5): ACG33_RS11270 (WP_066921251.1, 944 aa)
  tRNA(Ile) + L-isoleucine + ATP = L-isoleucyl-tRNA(Ile) + AMP + diphosphate
- LeuS, Leucyl-tRNA synthetase (COG0495; EC 6.1.1.4): ACG33_RS05865 (WP_066919517.1, 868 aa)
  tRNA(Leu) + L-leucine + ATP = L-leucyl-tRNA(Leu) + AMP + diphosphate
- LysU, Lysyl-tRNA synthetase (class II) (COG1190; EC 6.1.1.6): ACG33_RS09450 (WP_066923137.1, 493 aa)
  tRNA(Lys) + L-lysine + ATP = L-lysyl-tRNA(Lys) + AMP + diphosphate
- MetG, Methionyl-tRNA synthetase (COG0143; EC 6.1.1.10): ACG33_RS04100 (WP_066922789.1, 703 aa)
  tRNA(Met) + L-methionine + ATP = L-methionyl-tRNA(Met) + AMP + diphosphate
- PheS, Phenylalanyl-tRNA synthetase alpha subunit (COG0016; EC 6.1.1.20): ACG33_RS07240 (WP_066922995.1, 341 aa)
  tRNA(Phe) + L-phenylalanine + ATP = L-phenylalanyl-tRNA(Phe) + AMP + diphosphate + H(+)
- PheT, Phenylalanyl-tRNA synthetase beta subunit (COG0072; EC 6.1.1.20): ACG33_RS07245 (WP_066919937.1, 809 aa)
  tRNA(Phe) + L-phenylalanine + ATP = L-phenylalanyl-tRNA(Phe) + AMP + diphosphate + H(+)
- ProS, Prolyl-tRNA synthetase (COG0442; EC 6.1.1.15): ACG33_RS14390 (WP_066922213.1, 513 aa)
  tRNA(Pro) + L-proline + ATP = L-prolyl-tRNA(Pro) + AMP + diphosphate
- SerS, Seryl-tRNA synthetase (COG0172; EC 6.1.1.11): ACG33_RS08885 (WP_066920482.1, 425 aa)
  (1) tRNA(Ser) + L-serine + ATP = L-seryl-tRNA(Ser) + AMP + diphosphate + H(+). (2) tRNA(Sec) + L-serine + ATP = L-seryl-tRNA(Sec) + AMP + diphosphate + H(+)
- TrpS, Tryptophanyl-tRNA synthetase (COG0180; EC 6.1.1.2): ACG33_RS07040 (WP_083536526.1, 405 aa), ACG33_RS13965 (WP_066922086.1, 335 aa)
  tRNA(Trp) + L-tryptophan + ATP = L-tryptophyl-tRNA(Trp) + AMP + diphosphate + H(+)
- TyrS, Tyrosyl-tRNA synthetase (COG0162; EC 6.1.1.1): ACG33_RS03300 (WP_066918663.1, 401 aa)
  tRNA(Tyr) + L-tyrosine + ATP = L-tyrosyl-tRNA(Tyr) + AMP + diphosphate + H(+)
- ThrS, Threonyl-tRNA synthetase (COG0441; EC 6.1.1.3): ACG33_RS07220 (WP_066919929.1, 642 aa)
  tRNA(Thr) + L-threonine + ATP = L-threonyl-tRNA(Thr) + AMP + diphosphate + H(+)
- ValS, Valyl-tRNA synthetase (COG0525; EC 6.1.1.9): ACG33_RS04240 (WP_066922801.1, 964 aa)
  tRNA(Val) + L-valine + ATP = L-valyl-tRNA(Val) + AMP + diphosphate
Not found in this genome: AsnS (COG0017), GRS1 (COG0423), LysS (COG1384), SepRS (COG2024)

Pathway or system: Aminoacyl-tRNA synthetases.
